Pathway: Glycerolipid metabolism - Alicyclobacillus acidoterrestris
KEGG pathway aaco00561
Organism: Alicyclobacillus acidoterrestris (Prokaryotes > Bacteria > Bacilli > Alicyclobacillus)
Projected from a reference pathway through KEGG orthologs, so not all of it need apply to this organism.
Class: Metabolism > Lipid metabolism

Reactions
- 1-Acyl-sn-glycerol 3-phosphate => Phosphatidate. Phosphatidate + CoA <=> 1-Acyl-sn-glycerol 3-phosphate + Acyl-CoA (R02241, EC 2.3.1.51). Catalysed by 1-acyl-sn-glycerol-3-phosphate acyltransferase: K1I37_11820.
- UDP-glucose => UDP-6-sulfoquinovose. UDP-glucose + Sulfite <=> UDP-6-sulfoquinovose + H2O (R05775, EC 3.13.1.1). Catalysed by UDP-sulfoquinovose synthase: K1I37_09425.
- Glycerol => sn-Glycerol 3-phosphate. ATP + Glycerol <=> ADP + sn-Glycerol 3-phosphate (R00847, EC 2.7.1.30). Catalysed by glycerol kinase: glpK (K1I37_06020).
- Acyl phosphate + sn-Glycerol 3-phosphate => 1-Acyl-sn-glycerol 3-phosphate. Acyl phosphate + sn-Glycerol 3-phosphate <=> 1-Acyl-sn-glycerol 3-phosphate + Orthophosphate (R12241, EC 2.3.1.275). Catalysed by acyl phosphate:glycerol-3-phosphate acyltransferase: plsY (K1I37_11790).
- 1,2-Diacyl-sn-glycerol => Phosphatidate. ATP + 1,2-Diacyl-sn-glycerol <=> ADP + Phosphatidate (R02240, EC 2.7.1.107). Catalysed by diacylglycerol kinase (ATP): K1I37_14545.
- 1,2-Diacyl-sn-glycerol => 3-D-Glucosyl-1,2-diacylglycerol. UDP-glucose + 1,2-Diacyl-sn-glycerol <=> UDP + 3-D-Glucosyl-1,2-diacylglycerol (R02689, EC 2.4.1.315). Catalysed by processive 1,2-diacylglycerol beta-glucosyltransferase: K1I37_13120, K1I37_13135.
- 3-D-Glucosyl-1,2-diacylglycerol => Diglucosyldiacylglycerol. 3-D-Glucosyl-1,2-diacylglycerol + UDP-glucose <=> Diglucosyldiacylglycerol + UDP (R04377, EC 2.4.1.315). Catalysed by processive 1,2-diacylglycerol beta-glucosyltransferase: K1I37_13120, K1I37_13135.
- Glycerone => Glycerone phosphate. Phosphoenolpyruvate + Glycerone <=> Pyruvate + Glycerone phosphate (R01012, EC 2.7.1.121). Catalysed by phosphoenolpyruvate---glycerone phosphotransferase subunit DhaK: dhaK (K1I37_00500), dhaK (K1I37_06005); phosphoenolpyruvate---glycerone phosphotransferase subunit DhaL: dhaL (K1I37_00505), dhaL (K1I37_06000).
- D-Glyceraldehyde <=> D-Glycerate. D-Glyceraldehyde + NAD+ + H2O <=> D-Glycerate + NADH + H+ (R01752, EC 1.2.1.3). Catalysed by aldehyde dehydrogenase (NAD+): K1I37_18870.
- D-Glycerate => 2-Phospho-D-glycerate. D-Glycerate + ATP <=> 2-Phospho-D-glycerate + ADP (R08572, EC 2.7.1.165). Catalysed by glycerate 2-kinase: K1I37_17540.
- Glycerol <=> D-Glyceraldehyde. Glycerol + NADP+ <=> D-Glyceraldehyde + NADPH + H+ (R01041, EC 1.1.1.2). Catalysed by alcohol dehydrogenase (NADP+): K1I37_12890.
- Acyl-[acyl-carrier protein] => Acyl phosphate. Acyl-[acyl-carrier protein] + Orthophosphate <=> Acyl phosphate + Acyl-carrier protein (R12240, EC 2.3.1.274). Catalysed by phosphate acyltransferase: plsX (K1I37_09475).
